DUMP biosynthesis in Fusarium denticulatum

Class: Pyrimidine metabolism. Proteins placed by automatic annotation (unreviewed entries).

Sub-pathway: dUMP from dCTP (dUTP route)
Step 2 of 2: dUTP diphosphatase (EC 3.6.1.23). Genes: FDENT_9558 (A0A8H5TV23)
  dUTP + H2O = dUMP + diphosphate + H(+) [RHEA:10248]
